Fatty acid biosynthesis in Acaromyces ingoldii

Class: Lipid metabolism. Proteins placed by automatic annotation (unreviewed entries).

Member: very-long-chain (3R)-3-hydroxyacyl-CoA dehydratase (EC 4.2.1.134). Genes: FA10DRAFT_265770 (A0A316YS52)
  a very-long-chain (3R)-3-hydroxyacyl-CoA = a very-long-chain (2E)-enoyl-CoA + H2O [RHEA:45812]
Member: very-long-chain 3-oxoacyl-CoA reductase (EC 1.1.1.330). Genes: FA10DRAFT_264353 (A0A316YXG2)
  a very-long-chain (3R)-3-hydroxyacyl-CoA + NADP(+) = a very-long-chain 3-oxoacyl-CoA + NADPH + H(+) [RHEA:48680]
